Glycerolipid metabolism - Citrobacter amalonaticus Y19
KEGG pathway cama00561
Organism: Citrobacter amalonaticus Y19 (Prokaryotes > Bacteria > Enterobacteria > Citrobacter)
The steps and any description are KEGG's general ones. This genome's genes are matched to them by orthology.
Class: Metabolism > Lipid metabolism

## Reactions
sn-Glycerol 3-phosphate => 1-Acyl-sn-glycerol 3-phosphate. sn-Glycerol 3-phosphate + Acyl-CoA <=> 1-Acyl-sn-glycerol 3-phosphate + CoA (R00851, EC 2.3.1.15). Catalysed by glycerol-3-phosphate O-acyltransferase: F384_22290.
1-Acyl-sn-glycerol 3-phosphate => Phosphatidate. Phosphatidate + CoA <=> 1-Acyl-sn-glycerol 3-phosphate + Acyl-CoA (R02241, EC 2.3.1.51). Catalysed by 1-acyl-sn-glycerol-3-phosphate acyltransferase: F384_25145.
Glycerol => sn-Glycerol 3-phosphate. ATP + Glycerol <=> ADP + sn-Glycerol 3-phosphate (R00847, EC 2.7.1.30). Catalysed by glycerol kinase: glpK (F384_21560), F384_02545.
Acyl phosphate + sn-Glycerol 3-phosphate => 1-Acyl-sn-glycerol 3-phosphate. Acyl phosphate + sn-Glycerol 3-phosphate <=> 1-Acyl-sn-glycerol 3-phosphate + Orthophosphate (R12241, EC 2.3.1.275). Catalysed by acyl phosphate:glycerol-3-phosphate acyltransferase: F384_24980.
1,2-Diacyl-sn-glycerol => Phosphatidate. ATP + 1,2-Diacyl-sn-glycerol <=> ADP + Phosphatidate (R02240, EC 2.7.1.107). Catalysed by diacylglycerol kinase (ATP): F384_22295.
Glycerol <=> Glycerone. Glycerol + NAD+ <=> Glycerone + NADH + H+ (R01034, EC 1.1.1.6). Catalysed by glycerol dehydrogenase: gldA (F384_18610), gldA (F384_21690).
Glycerone => Glycerone phosphate. Phosphoenolpyruvate + Glycerone <=> Pyruvate + Glycerone phosphate (R01012, EC 2.7.1.121). Catalysed by phosphoenolpyruvate---glycerone phosphotransferase subunit DhaK: F384_08470, F384_24730; phosphoenolpyruvate---glycerone phosphotransferase subunit DhaL: F384_08475, F384_24725; phosphoenolpyruvate---glycerone phosphotransferase subunit DhaM: F384_08480, F384_24720.
D-Glycerate => 2-Phospho-D-glycerate. D-Glycerate + ATP <=> 2-Phospho-D-glycerate + ADP (R08572, EC 2.7.1.165). Catalysed by glycerate 2-kinase: F384_15100, F384_17170.
Glycerol <=> D-Glyceraldehyde. Glycerol + NADP+ <=> D-Glyceraldehyde + NADPH + H+ (R01041, EC 1.1.1.2). Catalysed by alcohol dehydrogenase (NADP+): F384_01350.
Acyl-[acyl-carrier protein] => Acyl phosphate. Acyl-[acyl-carrier protein] + Orthophosphate <=> Acyl phosphate + Acyl-carrier protein (R12240, EC 2.3.1.274). Catalysed by phosphate acyltransferase: F384_05405.

## Compounds on the reference map, across all species
UDP-glucose; Acyl-CoA; sn-Glycerol 3-phosphate; D-Glucose 1-phosphate; Glycerone phosphate; Glycerol; Fatty acid; Acyl-[acyl-carrier protein]; Glycerone; 3-Phospho-D-glycerate; D-Glycerate; Phosphatidate; Triacylglycerol; D-Glyceraldehyde; 2-Phospho-D-glycerate; 1,2-Diacyl-sn-glycerol; 1-Acyl-sn-glycerol 3-phosphate; 3-Hydroxypropanal; 1-Acylglycerol; Acyl phosphate; Propane-1,3-diol; 1,2-Diacyl-3-beta-D-galactosyl-sn-glycerol; 3-D-Glucosyl-1,2-diacylglycerol; 2-Acyl-3-O-(beta-D-galactosyl)-sn-glycerol; 1,2-Diacyl-3-[3-(alpha-D-N-acetylneuraminyl)-beta-D-galactosyl]-sn-glycerol; 3-beta-D-Galactosyl-sn-glycerol; Digalactosyl-diacylglycerol; Acyl1-monogalactosyl-diacylglycerol; Diglucosyldiacylglycerol; Glycerophosphoglycoglycerolipid; Lipoteichoic acid; 1,2-Diacyl-3-alpha-D-glucosyl-sn-glycerol; alpha-Kojibiosyldiacylglycerol; UDP-6-sulfoquinovose; Sulfoquinovosyldiacylglycerol; Glycerophosphoglycoglycerolipid; Lipoteichoic acid; 1,2-Diacyl-3-O-[beta-D-galactosyl-(1->6)-beta-D-galactosyl]-sn-glycerol

## Related pathways
Glycolysis / Gluconeogenesis; Fatty acid degradation; Glycerophospholipid metabolism
